L-leucine biosynthesis in Halomonas ventosae

Class: Amino-acid biosynthesis. Proteins placed by automatic annotation (unreviewed entries).

Sub-pathway: L-leucine from 3-methyl-2-oxobutanoate
Step 1 of 4: 2-isopropylmalate synthase (EC 2.3.3.13). Genes: leuA (BCL64_103240, A0A2T0VQN6), leuA (DFO68_10758, A0A4R6HKF6)
  3-methyl-2-oxobutanoate + acetyl-CoA + H2O = (2S)-2-isopropylmalate + CoA + H(+) [RHEA:21524]
Step 2 of 4: 3-isopropylmalate dehydratase (EC 4.2.1.33). Genes: leuC (BCL64_10531, A0A2T0VNG0), leuD (BCL64_10530, A0A2T0VNR4), leuD (DFO68_101201, A0A4R6I4S6), leuC (DFO68_101200, A0A4R6I5U3)
  (2R,3S)-3-isopropylmalate = (2S)-2-isopropylmalate [RHEA:32287]
Step 3 of 4: 3-isopropylmalate dehydrogenase (EC 1.1.1.85). Genes: leuB (BCL64_10529, A0A2T0VNF1), leuB (DFO68_101202, A0A4R6I3U9)
  (2R,3S)-3-isopropylmalate + NAD(+) = 4-methyl-2-oxopentanoate + CO2 + NADH [RHEA:32271]
Step 4 of 4: branched-chain-amino-acid transaminase (EC 2.6.1.42). Genes: BCL64_11348 (A0A2T0VHW2), ilvE (BCL64_11259, A0A2T0VKH6), DFO68_10886 (A0A4R6HI34)
  L-isoleucine + 2-oxoglutarate = (S)-3-methyl-2-oxopentanoate + L-glutamate [RHEA:24801]
  L-leucine + 2-oxoglutarate = 4-methyl-2-oxopentanoate + L-glutamate [RHEA:18321]
  L-valine + 2-oxoglutarate = 3-methyl-2-oxobutanoate + L-glutamate [RHEA:24813]
